Organism: Canis lupus familiaris

Receptors in cell-cell communication lists:
LYPD3: listed by ConnectomeDB2025; inferred from the human pair; PMID 32140067

Ligand: AGR2